Glutathione biosynthesis in Pseudomonas meliae

Class: Sulfur metabolism. Proteins placed by automatic annotation (unreviewed entries).

Sub-pathway: glutathione from L-cysteine and L-glutamate
Step 1 of 2: glutamate--cysteine ligase (EC 6.3.2.2). Genes: gshA (ALO64_01200, A0A0P9UE24)
  L-cysteine + L-glutamate + ATP = gamma-L-glutamyl-L-cysteine + ADP + phosphate + H(+) [RHEA:13285]
Step 2 of 2: glutathione synthase (EC 6.3.2.3). Genes: gshB (ALO64_01467, A0A0N8S408)
  gamma-L-glutamyl-L-cysteine + glycine + ATP = glutathione + ADP + phosphate + H(+) [RHEA:13557]
